Mycolic acid biosynthesis - Serratia surfactantfaciens
KEGG pathway ssur00074
Organism: Serratia surfactantfaciens (Prokaryotes > Bacteria > Enterobacteria > Serratia)
Genes are placed on KEGG's reference pathway by orthology. The organism may not use every step.
Only part of this genome's gene assignments is listed here.
Class: Metabolism > Lipid metabolism

Mycolic acids are alpha-alkyl, beta-hydroxy long-chain fatty acids, which are essential components of the cell walls of mycobacteria and related bacteria such as Nocardia and Rhodococcus. The structures of mycolic acids are composed of a meromycolic chain and an alpha-branch. Functional groups and carbon chain lengths vary depending on the genus, species and strain levels of bacteria. Corynebacteria also synthesize mycolic acids, called corynomycolic acids, which are shorter and less modified than mycobacterial mycolic acids. In mycobacteria, the biosynthetic pathway starts with de novo synthesis and elongation of fatty acids by FAS I and FAS II, respectively. FAS II products undergo further elongation, desaturation and modification to produce meromycolic acids, while carboxylation of very-long-chain acyl-CoA further elongated by FAS I yields carboxyacyl-CoA (alpha-branch). Mycolic beta-ketoester formed by condensation of the activated meromycolic chain and the carboxylated acyl chain, upon reduction, leads to the mature mycolate, TMM (trehalose monomycolate). Mycolyltransferase (Ag85) then catalyzes the transfer of a mycolate from TMM to the cell wall arabinogalactan and to other TMMs to form mAGP and TDM (trehalose dimycolate), respectively.

Reactions:
* Malonyl-CoA + Acyl-carrier protein => Malonyl-[acyl-carrier protein]. Malonyl-CoA + Acyl-carrier protein <=> CoA + Malonyl-[acyl-carrier protein] (R01626, EC 2.3.1.39). Catalysed by [acyl-carrier-protein] S-malonyltransferase: ATE40_006090.
* Apo-[acyl-carrier protein] => Acyl-carrier protein. CoA + Apo-[acyl-carrier protein] <=> Adenosine 3',5'-bisphosphate + Acyl-carrier protein (R01625, EC 2.7.8.7). Catalysed by holo-[acyl-carrier protein] synthase: acpS (ATE40_015455); enterobactin synthetase component D / holo-[acyl-carrier protein] synthase: ATE40_012600.
